Chloroalkane and chloroalkene degradation - Nocardioidaceae bacterium TYQ2
KEGG pathway nbt00625
Organism: Nocardioidaceae bacterium TYQ2 (Prokaryotes > Bacteria > Actinomycetota > unclassified Nocardioidaceae)
The steps and any description are KEGG's general ones. This genome's genes are matched to them by orthology.
Class: Metabolism > Xenobiotics biodegradation and metabolism

Reactions
Formaldehyde => Formate. Formaldehyde + NAD+ + H2O <=> Formate + NADH + H+ (R00604, EC 1.2.1.46). Catalysed by glutathione-independent formaldehyde dehydrogenase: fdhA (KLP28_16450).
1,2-Dichloroethane => 2-Chloroethanol. 1,2-Dichloroethane + H2O <=> 2-Chloroethanol + Hydrochloric acid (R05284, EC 3.8.1.5). Catalysed by haloalkane dehalogenase: KLP28_04805, KLP28_14170.
Chloroacetic acid => Glycolate. Chloroacetic acid + H2O <=> Glycolate + Hydrochloric acid (R05287, EC 3.8.1.2). Catalysed by 2-haloacid dehalogenase: KLP28_07015, KLP28_08765.
trans-1,3-Dichloropropene => trans-3-Chloro-2-propene-1-ol. trans-1,3-Dichloropropene + H2O <=> trans-3-Chloro-2-propene-1-ol + Hydrochloric acid (R05367, EC 3.8.1.5). Catalysed by haloalkane dehalogenase: KLP28_04805, KLP28_14170.
trans-3-Chloro-2-propene-1-ol => trans-3-Chloroallyl aldehyde. trans-3-Chloro-2-propene-1-ol + NAD+ <=> trans-3-Chloroallyl aldehyde + NADH + H+ (R05233, EC 1.1.1.1). Catalysed by alcohol dehydrogenase: KLP28_16505.
cis-1,3-Dichloropropene => cis-3-Chloro-2-propene-1-ol. cis-1,3-Dichloropropene + H2O <=> cis-3-Chloro-2-propene-1-ol + Hydrochloric acid (R05368, EC 3.8.1.5). Catalysed by haloalkane dehalogenase: KLP28_04805, KLP28_14170.
cis-3-Chloro-2-propene-1-ol => cis-3-Chloroallyl aldehyde. cis-3-Chloro-2-propene-1-ol + NAD+ <=> cis-3-Chloroallyl aldehyde + NADH + H+ (R05234, EC 1.1.1.1). Catalysed by alcohol dehydrogenase: KLP28_16505.
